One subsystem of EMBL GEMs Streptomyces atratus OK008, a genome-scale metabolic model of Streptomyces atratus OK008: 114 reactions and 51 genes.
The model file names no subsystems; reactions are grouped by the subsystem or pathway that their identifiers have in BiGG, VMH, KEGG or MetaCyc, so a group may be only a fragment of its pathway.

1. 3-oxoacyl-[acyl-carrier-protein] reductase (n-C4:0), EC 1.1.1.100
   Acetoacetyl-ACP + H+ + NADPH <=> (3R)-3-Hydroxyacyl-[acyl-carrier protein] + NADP+  (cytosol)
   Genes: WP_037690500.1 or WP_037692061.1 or WP_037700715.1 or WP_037701549.1 or WP_078840080.1

2. 3-hydroxyacyl-[acyl-carrier-protein] dehydratase (n-C4:0), EC 4.2.1.58
   (3R)-3-Hydroxyacyl-[acyl-carrier protein] => But-2-enoyl-[acyl-carrier protein] + H2O  (cytosol)

3. Enoyl-[acyl-carrier-protein] reductase (NADPH) (n-C4:0), EC 2.3.1.86
   But-2-enoyl-[acyl-carrier protein] + H+ + NADPH => Butyryl-ACP (n-C4:0ACP) + NADP+  (cytosol)

4. 3-oxoacyl-[acyl-carrier-protein] synthase (n-C6:0), EC 2.3.1.86
   Butyryl-ACP (n-C4:0ACP) + H+ + Malonyl-[acyl-carrier protein] => 3-Oxohexanoyl-[acyl-carrier protein] + Acyl carrier protein + CO2  (cytosol)
   Genes: WP_037696875.1 or WP_037699746.1

5. 3-oxoacyl-[acyl-carrier-protein] reductase (n-C6:0), EC 2.3.1.86
   3-Oxohexanoyl-[acyl-carrier protein] + H+ + NADPH <=> (R)-3-Hydroxyhexanoyl-[acyl-carrier protein] + NADP+  (cytosol)
   Genes: WP_037690500.1 or WP_037692061.1 or WP_037700715.1 or WP_037701549.1 or WP_078840080.1

6. 3-hydroxyacyl-[acyl-carrier-protein] dehydratase (n-C6:0), EC 4.2.1.59
   (R)-3-Hydroxyhexanoyl-[acyl-carrier protein] => H2O + Trans-Hex-2-enoyl-[acyl-carrier protein]  (cytosol)

7. Enoyl-[acyl-carrier-protein] reductase (NADH) (n-C6:0), EC 2.3.1.-
   H+ + NADH + Trans-Hex-2-enoyl-[acyl-carrier protein] => Hexanoyl-ACP (n-C6:0ACP) + NAD+  (cytosol)

8. 3-oxoacyl-[acyl-carrier-protein] synthase (n-C8:0), EC 2.3.1.86
   H+ + Hexanoyl-ACP (n-C6:0ACP) + Malonyl-[acyl-carrier protein] => 3-Oxooctanoyl-[acyl-carrier protein] + Acyl carrier protein + CO2  (cytosol)
   Genes: WP_037696875.1 or WP_037699746.1

9. 3-oxoacyl-[acyl-carrier-protein] reductase (n-C8:0), EC 2.3.1.86
   3-Oxooctanoyl-[acyl-carrier protein] + H+ + NADPH <=> (R)-3-Hydroxyoctanoyl-[acyl-carrier protein] + NADP+  (cytosol)
   Genes: WP_037690500.1 or WP_037692061.1 or WP_037700715.1 or WP_037701549.1 or WP_078840080.1

10. Acyl-[acyl-carrier-protein] synthetase (n-C14:0), EC 6.2.1.20
   Acyl carrier protein + ATP + Tetradecanoate (n-C14:0) => AMP + Myristoyl-ACP (n-C14:0ACP) + Diphosphate  (cytosol)
   Genes: WP_051956366.1

11. 3-oxoacyl-[acyl-carrier-protein] synthase (n-C16:0), EC 2.3.1.86
   H+ + Malonyl-[acyl-carrier protein] + Myristoyl-ACP (n-C14:0ACP) => 3-Oxohexadecanoyl-[acyl-carrier protein] + Acyl carrier protein + CO2  (cytosol)
   Genes: WP_037696875.1 or WP_037699746.1

12. 3-oxoacyl-[acyl-carrier-protein] reductase (n-C16:0), EC 2.3.1.86
   3-Oxohexadecanoyl-[acyl-carrier protein] + H+ + NADPH <=> R-3-hydroxypalmitoyl-[acyl-carrier protein] + NADP+  (cytosol)
   Genes: WP_037690500.1 or WP_037692061.1 or WP_037700715.1 or WP_037701549.1 or WP_078840080.1

13. 3-hydroxyacyl-[acyl-carrier-protein] dehydratase (n-C16:0), EC 4.2.1.59
   R-3-hydroxypalmitoyl-[acyl-carrier protein] => H2O + Trans-Hexadec-2-enoyl-[acyl-carrier protein]  (cytosol)

14. Enoyl-[acyl-carrier-protein] reductase (NADPH) (n-C16:0), EC 1.3.1.10
   H+ + NADPH + Trans-Hexadec-2-enoyl-[acyl-carrier protein] => NADP+ + Palmitoyl-ACP (n-C16:0ACP)  (cytosol)

15. 3-oxoacyl-[acyl-carrier-protein] synthase (n-C18:0), EC 2.3.1.41
   H+ + Malonyl-[acyl-carrier protein] + Palmitoyl-ACP (n-C16:0ACP) => 3-Oxooctadecanoyl-[acyl-carrier protein] + Acyl carrier protein + CO2  (cytosol)
   Genes: WP_037696875.1 or WP_037699746.1

16. 3-oxoacyl-[acyl-carrier-protein] reductase (n-C18:0), EC 1.1.1.100
   3-Oxooctadecanoyl-[acyl-carrier protein] + H+ + NADPH <=> (R)-3-Hydroxyoctadecanoyl-[acyl-carrier protein] + NADP+  (cytosol)
   Genes: WP_037690500.1 or WP_037692061.1 or WP_037700715.1 or WP_037701549.1 or WP_078840080.1

17. 3-hydroxyacyl-[acyl-carrier-protein] dehydratase (n-C18:0), EC 4.2.1.61
   (R)-3-Hydroxyoctadecanoyl-[acyl-carrier protein] => H2O + Trans-octadec-2-enoyl-[acyl-carrier protein]  (cytosol)

18. Enoyl-[acyl-carrier-protein] reductase (NADPH) (n-C18:0), EC 1.3.1.10
   H+ + NADPH + Trans-octadec-2-enoyl-[acyl-carrier protein] => NADP+ + Octadecanoyl-ACP (n-C18:0ACP)  (cytosol)

19. Acyl-[acyl-carrier-protein] synthetase  (n-C14:1), EC 6.2.1.20
   Acyl carrier protein + ATP + Tetradecenoate (n-C14:1) => AMP + Diphosphate + Cis-tetradec-7-enoyl-[acyl-carrier protein] (n-C14:1)  (cytosol)
   Genes: WP_051956366.1

20. 3-oxoacyl-[acyl-carrier-protein] synthase (n-C16:1), EC 2.3.1.41
   H+ + Malonyl-[acyl-carrier protein] + Cis-tetradec-7-enoyl-[acyl-carrier protein] (n-C14:1) => 3-oxo-cis-palm-9-eoyl-[acyl-carrier protein] + Acyl carrier protein + CO2  (cytosol)
   Genes: WP_037696875.1 or WP_037699746.1

21. 3-oxoacyl-[acyl-carrier-protein] reductase (n-C16:1), EC 1.1.1.100
   3-oxo-cis-palm-9-eoyl-[acyl-carrier protein] + H+ + NADPH => (R)-3-hydroxy-cis-palm-9-eoyl-[acyl-carrier protein] + NADP+  (cytosol)
   Genes: WP_037690500.1 or WP_037692061.1 or WP_037700715.1 or WP_037701549.1 or WP_078840080.1

22. 3-hydroxyacyl-[acyl-carrier-protein] dehydratase (n-C16:1), EC 4.2.1.61
   (R)-3-hydroxy-cis-palm-9-eoyl-[acyl-carrier protein] => H2O + Trans-3-cis-9-palmitoleoyl-[acyl-carrier protein]  (cytosol)

23. Enoyl-[acyl-carrier-protein] reductase (NADH) (n-C16:1), EC 1.3.1.9
   H+ + NADH + Trans-3-cis-9-palmitoleoyl-[acyl-carrier protein] => Cis-hexadec-9-enoyl-[acyl-carrier protein] (n-C16:1) + NAD+  (cytosol)

24. 3-oxoacyl-[acyl-carrier-protein] synthase (n-C18:1), EC 2.3.1.179
   H+ + Cis-hexadec-9-enoyl-[acyl-carrier protein] (n-C16:1) + Malonyl-[acyl-carrier protein] => 3-oxo-cis-vacc-11-enoyl-[acyl-carrier protein] + Acyl carrier protein + CO2  (cytosol)
   Genes: WP_037696875.1 or WP_037699746.1

25. 3-oxoacyl-[acyl-carrier-protein] reductase (n-C18:1), EC 1.1.1.100
   3-oxo-cis-vacc-11-enoyl-[acyl-carrier protein] + H+ + NADPH => (R)-3-hydroxy-cis-vacc-11-enoyl-[acyl-carrier protein] + NADP+  (cytosol)
   Genes: WP_037690500.1 or WP_037692061.1 or WP_037700715.1 or WP_037701549.1 or WP_078840080.1

26. 3-hydroxyacyl-[acyl-carrier-protein] dehydratase (n-C18:1), EC 4.2.1.61
   (R)-3-hydroxy-cis-vacc-11-enoyl-[acyl-carrier protein] => H2O + Trans-3-cis-11-vacceoyl-[acyl-carrier protein]  (cytosol)

27. Enoyl-[acyl-carrier-protein] reductase (NADPH) (n-C18:1), EC 1.3.1.10
   H+ + NADPH + Trans-3-cis-11-vacceoyl-[acyl-carrier protein] => NADP+ + Cis-octadec-11-enoyl-[acyl-carrier protein] (n-C18:1)  (cytosol)

28. Acyl-[acyl-carrier-protein] synthetase  (n-C16:0), EC 6.2.1.20
   Acyl carrier protein + ATP + Hexadecanoate (n-C16:0) => AMP + Palmitoyl-ACP (n-C16:0ACP) + Diphosphate  (cytosol)
   Genes: WP_051956366.1

29. Acyl-[acyl-carrier-protein] synthetase  (n-C16:1)
   Acyl carrier protein + ATP + Hexadecenoate (n-C16:1) => AMP + Cis-hexadec-9-enoyl-[acyl-carrier protein] (n-C16:1) + Diphosphate  (cytosol)
   Genes: WP_051956366.1

30. Acyl-[acyl-carrier-protein] synthetase  (n-C18:1)
   Acyl carrier protein + ATP + Octadecenoate (n-C18:1) => AMP + Cis-octadec-11-enoyl-[acyl-carrier protein] (n-C18:1) + Diphosphate  (cytosol)
   Genes: WP_051956366.1

31. Acyl-[acyl-carrier-protein] synthetase  (n-C18:0), EC 6.2.1.20
   Acyl carrier protein + ATP + Octadecanoate (n-C18:0) => AMP + Octadecanoyl-ACP (n-C18:0ACP) + Diphosphate  (cytosol)
   Genes: WP_051956366.1

32. Acyl-[acyl-carrier-protein] synthetase  (n-C12:0), EC 6.2.1.
   Acyl carrier protein + ATP + Dodecanoate (n-C12:0) => AMP + Dodecanoyl-ACP (n-C12:0ACP) + Diphosphate  (cytosol)
   Genes: WP_051956366.1

33. 3-oxoacyl-[acyl-carrier-protein] synthase (n-C14:0), EC 2.3.1.86
   Dodecanoyl-ACP (n-C12:0ACP) + H+ + Malonyl-[acyl-carrier protein] => 3-Oxotetradecanoyl-[acyl-carrier protein] + Acyl carrier protein + CO2  (cytosol)
   Genes: WP_037696875.1 or WP_037699746.1

34. 3-oxoacyl-[acyl-carrier-protein] reductase (n-C14:0), EC 2.3.1.86
   3-Oxotetradecanoyl-[acyl-carrier protein] + H+ + NADPH <=> (R)-3-Hydroxytetradecanoyl-[acyl-carrier protein] + NADP+  (cytosol)
   Genes: WP_037690500.1 or WP_037692061.1 or WP_037700715.1 or WP_037701549.1 or WP_078840080.1

35. Acyl-[acyl-carrier-protein] synthetase  (n-C10:0), EC 6.2.1.20
   Acyl carrier protein + ATP + Decanoate (n-C10:0) => AMP + Decanoyl-ACP (n-C10:0ACP) + Diphosphate  (cytosol)
   Genes: WP_051956366.1

36. 3-oxoacyl-[acyl-carrier-protein] synthase (n-C12:0), EC 2.3.1.86
   Decanoyl-ACP (n-C10:0ACP) + H+ + Malonyl-[acyl-carrier protein] => 3-Oxododecanoyl-[acyl-carrier protein] + Acyl carrier protein + CO2  (cytosol)
   Genes: WP_037696875.1 or WP_037699746.1

37. 3-oxoacyl-[acyl-carrier-protein] reductase (n-C12:0), EC 2.3.1.86
   3-Oxododecanoyl-[acyl-carrier protein] + H+ + NADPH <=> (R)-3-Hydroxydodecanoyl-[acyl-carrier protein] + NADP+  (cytosol)
   Genes: WP_037690500.1 or WP_037692061.1 or WP_037700715.1 or WP_037701549.1 or WP_078840080.1

38. Acyl-[acyl-carrier-protein] synthetase  (n-C8:0), EC 6.2.1.
   Acyl carrier protein + ATP + Octanoate (n-C8:0) => AMP + Octanoyl-ACP (n-C8:0ACP) + Diphosphate  (cytosol)
   Genes: WP_051956366.1

39. 3-oxoacyl-[acyl-carrier-protein] synthase (n-C10:0), EC 2.3.1.86
   H+ + Malonyl-[acyl-carrier protein] + Octanoyl-ACP (n-C8:0ACP) => 3-Oxodecanoyl-[acyl-carrier protein] + Acyl carrier protein + CO2  (cytosol)
   Genes: WP_037696875.1 or WP_037699746.1

40. 3-oxoacyl-[acyl-carrier-protein] reductase (n-C10:0), EC 2.3.1.86
   3-Oxodecanoyl-[acyl-carrier protein] + H+ + NADPH <=> (R)-3-Hydroxydecanoyl-[acyl-carrier protein] + NADP+  (cytosol)
   Genes: WP_037690500.1 or WP_037692061.1 or WP_037700715.1 or WP_037701549.1 or WP_078840080.1

41. 3-hydroxyacyl-[acyl-carrier-protein] dehydratase (n-C10:0), EC 4.2.1.59
   (R)-3-Hydroxydecanoyl-[acyl-carrier protein] => H2O + Trans-Dec-2-enoyl-[acyl-carrier protein]  (cytosol)

42. Trans-2-decenoyl-ACP isomerase
   Trans-Dec-2-enoyl-[acyl-carrier protein] <=> Cis-dec-3-enoyl-[acyl-carrier protein] (n-C10:1)  (cytosol)

43. 3-oxoacyl-[acyl-carrier-protein] synthase (n-C12:1), EC 2.3.1.41
   Cis-dec-3-enoyl-[acyl-carrier protein] (n-C10:1) + H+ + Malonyl-[acyl-carrier protein] => 3-oxo-cis-dodec-5-enoyl-[acyl-carrier protein] + Acyl carrier protein + CO2  (cytosol)
   Genes: WP_037696875.1 or WP_037699746.1

44. 3-oxoacyl-[acyl-carrier-protein] reductase (n-C12:1), EC 1.1.1.100
   3-oxo-cis-dodec-5-enoyl-[acyl-carrier protein] + H+ + NADPH => (R)-3-hydroxy-cis-dodec-5-enoyl-[acyl-carrier protein] + NADP+  (cytosol)
   Genes: WP_037690500.1 or WP_037692061.1 or WP_037700715.1 or WP_037701549.1 or WP_078840080.1

45. 3-hydroxyacyl-[acyl-carrier-protein] dehydratase (n-C12:1), EC 4.2.1.61
   (R)-3-hydroxy-cis-dodec-5-enoyl-[acyl-carrier protein] => H2O + Trans-3-cis-5-dodecenoyl-[acyl-carrier protein]  (cytosol)

46. Enoyl-[acyl-carrier-protein] reductase (NADPH) (n-C12:1), EC 1.3.1.10
   H+ + NADPH + Trans-3-cis-5-dodecenoyl-[acyl-carrier protein] => Cis-dodec-5-enoyl-[acyl-carrier protein] (n-C12:1) + NADP+  (cytosol)

47. 3-oxoacyl-[acyl-carrier-protein] synthase (n-C14:1), EC 2.3.1.41
   Cis-dodec-5-enoyl-[acyl-carrier protein] (n-C12:1) + H+ + Malonyl-[acyl-carrier protein] => 3-oxo-cis-myristol-7-eoyl-[acyl-carrier protein] + Acyl carrier protein + CO2  (cytosol)
   Genes: WP_037696875.1 or WP_037699746.1

48. 3-oxoacyl-[acyl-carrier-protein] reductase (n-C14:1), EC 1.1.1.100
   3-oxo-cis-myristol-7-eoyl-[acyl-carrier protein] + H+ + NADPH => (R)-3-hydroxy-cis-myristol-7-eoyl-[acyl-carrier protein] + NADP+  (cytosol)
   Genes: WP_037690500.1 or WP_037692061.1 or WP_037700715.1 or WP_037701549.1 or WP_078840080.1

49. 3-hydroxyacyl-[acyl-carrier-protein] dehydratase (n-C14:1), EC 4.2.1.61
   (R)-3-hydroxy-cis-myristol-7-eoyl-[acyl-carrier protein] => H2O + Trans-3-cis-7-myristoleoyl-[acyl-carrier protein]  (cytosol)

50. Enoyl-[acyl-carrier-protein] reductase (NADPH) (n-C14:1), EC 1.3.1.10
   H+ + NADPH + Trans-3-cis-7-myristoleoyl-[acyl-carrier protein] => NADP+ + Cis-tetradec-7-enoyl-[acyl-carrier protein] (n-C14:1)  (cytosol)

51. D-alanine-D-alanine ligase (reversible), EC 6.3.2.4
   2 D-Alanine + ATP <=> ADP + D-Alanyl-D-alanine + H+ + Phosphate  (cytosol)
   Genes: WP_037689919.1

52. UDP-N-acetylmuramoyl-L-alanyl-D-glutamyl-meso-2,6-diaminopimeloyl-D-alanyl-D-alanine synthetase, EC 6.3.2.10
   D-Alanyl-D-alanine + ATP + UDP-N-acetylmuramoyl-L-alanyl-D-gamma-glutamyl-meso-2,6-diaminopimelate => ADP + H+ + Phosphate + UDP-N-acetylmuramoyl-L-alanyl-D-glutamyl-meso-2,6-diaminopimeloyl-D-alanyl-D-alanine  (cytosol)
   Genes: WP_037697084.1

53. Phospho-N-acetylmuramoyl-pentapeptide-transferase (meso-2,6-diaminopimelate), EC 2.7.8.13
   Undecaprenyl phosphate + UDP-N-acetylmuramoyl-L-alanyl-D-glutamyl-meso-2,6-diaminopimeloyl-D-alanyl-D-alanine => Undecaprenyl-diphospho-N-acetylmuramoyl-L-alanyl-D-glutamyl-meso-2,6-diaminopimeloyl-D-alanyl-D-alanine + UMP  (cytosol)
   Genes: WP_037697086.1

54. UDP-N-acetylglucosamine-N-acetylmuramyl-(pentapeptide)pyrophosphoryl-undecaprenol N-acetylglucosamine transferase, EC 2.4.1.227
   UDP-N-acetyl-D-glucosamine + Undecaprenyl-diphospho-N-acetylmuramoyl-L-alanyl-D-glutamyl-meso-2,6-diaminopimeloyl-D-alanyl-D-alanine => H+ + Undecaprenyl-diphospho-N-acetylmuramoyl-(N-acetylglucosamine)-L-ala-D-glu-meso-2,6-diaminopimeloyl-D-ala-D-ala + UDP  (cytosol)
   Genes: WP_037697089.1

55. PBP substrate translocator
   Undecaprenyl-diphospho-N-acetylmuramoyl-(N-acetylglucosamine)-L-ala-D-glu-meso-2,6-diaminopimeloyl-D-ala-D-ala [cytosol] <=> Undecaprenyl-diphospho-N-acetylmuramoyl-(N-acetylglucosamine)-L-ala-D-glu-meso-2,6-diaminopimeloyl-D-ala-D-ala [extracellular space]
   Genes: WP_037690569.1

56. Murein polymerizing transglycosylase 2 (three linked units)
   Two linked disacharide pentapeptide murein units (uncrosslinked, middle of chain) + Undecaprenyl-diphospho-N-acetylmuramoyl-(N-acetylglucosamine)-L-ala-D-glu-meso-2,6-diaminopimeloyl-D-ala-D-ala => H+ + Three linked disacharide pentapeptide murein units (uncrosslinked, middle of chain) + Undecaprenyl diphosphate  (extracellular space)
   Genes: WP_037690810.1

57. Murein crosslinking transpeptidase 1A:(A2pm->D-ala) (periplasm)
   Three linked disacharide pentapeptide murein units (uncrosslinked, middle of chain) => 2 D-Alanine + Three disacharide linked murein units (pentapeptide crosslinked tetrapeptide (A2pm->D-ala) tetrapeptide corsslinked tetrapeptide (A2pm->D-ala)) (middle of chain)  (extracellular space)
   Genes: WP_037690810.1

58. Murein D,D-carboxypeptidase (murein5px4px4p) (periplasm), EC 3.4.16.4
   H2O + Three disacharide linked murein units (pentapeptide crosslinked tetrapeptide (A2pm->D-ala) tetrapeptide corsslinked tetrapeptide (A2pm->D-ala)) (middle of chain) => D-Alanine + Three disacharide linked murein units (tetrapeptide crosslinked tetrapeptide (A2pm->D-ala) & tetrapeptide corsslinked tetrapeptide (A2pm->D-ala)) (middle of chain)  (extracellular space)
   Genes: WP_051957002.1

59. Murein polymerizing transglycosylase
   2 Undecaprenyl-diphospho-N-acetylmuramoyl-(N-acetylglucosamine)-L-ala-D-glu-meso-2,6-diaminopimeloyl-D-ala-D-ala => 2 H+ + Two linked disacharide pentapeptide murein units (uncrosslinked, middle of chain) + 2 Undecaprenyl diphosphate  (extracellular space)
   Genes: WP_037690810.1

60. Murein crosslinking transpeptidase 1A:(A2pm->D-ala) (periplasm)
   Two linked disacharide pentapeptide murein units (uncrosslinked, middle of chain) => D-Alanine + Two disacharide linked murein units, pentapeptide crosslinked tetrapeptide (A2pm->D-ala) (middle of chain)  (extracellular space)
   Genes: WP_037690810.1

61. Murein D,D-carboxypeptidase (murein5px4p) (periplasm), EC 3.4.16.4
   H2O + Two disacharide linked murein units, pentapeptide crosslinked tetrapeptide (A2pm->D-ala) (middle of chain) => D-Alanine + Two disacharide linked murein units, tetrapeptide corsslinked tetrapeptide (A2pm->D-ala) (middle of chain)  (extracellular space)
   Genes: WP_051957002.1

62. Murein crosslinking transpeptidase 1B:(A2pm->A2pm) (periplasm)
   Two linked disacharide pentapeptide murein units (uncrosslinked, middle of chain) => D-Alanyl-D-alanine + Two disacharide linked murein units, pentapeptide corsslinked tripeptide (A2pm->A2pm) (middle of chain)  (extracellular space)
   Genes: WP_037690810.1

63. Murein D,D-carboxypeptidase (murein5p5p) (periplasm), EC 3.4.16.4
   H2O + Two linked disacharide pentapeptide murein units (uncrosslinked, middle of chain) => D-Alanine + Two linked disacharide pentapeptide and tetrapeptide murein units (uncrosslinked, middle of chain)  (extracellular space)
   Genes: WP_051957002.1

64. Murein D,D-carboxypeptidase (murein5p4p) (periplasm), EC 3.4.16.4
   H2O + Two linked disacharide pentapeptide and tetrapeptide murein units (uncrosslinked, middle of chain) => D-Alanine + Two linked disacharide tetrapeptide murein units (uncrosslinked, middle of chain)  (extracellular space)
   Genes: WP_051957002.1

65. Fatty-acid-CoA ligase (decanoate transport via vectoral Co-A coupling)
   ATP [cytosol] + CoA [cytosol] + Decanoate (n-C10:0) [periplasm] + H+ [periplasm] => AMP [cytosol] + Decanoyl-CoA (n-C10:0CoA) [cytosol] + H+ [cytosol] + Diphosphate [cytosol]
   Genes: WP_037691990.1 or WP_037692246.1 or WP_037693539.1 or WP_037695037.1 or WP_037700363.1

66. Fatty-acid-CoA thioesterase (decanoate), EC 3.1.2.2
   Decanoyl-CoA (n-C10:0CoA) + H2O => CoA + Decanoate (n-C10:0) + H+  (cytosol)
   Genes: WP_037690249.1

67. Fatty-acid-CoA ligase (dodecanoate transport via vectoral Co-A coupling)
   ATP [cytosol] + CoA [cytosol] + Dodecanoate (n-C12:0) [periplasm] + H+ [periplasm] => AMP [cytosol] + Dodecanoyl-CoA (n-C12:0CoA) [cytosol] + H+ [cytosol] + Diphosphate [cytosol]
   Genes: WP_037691990.1 or WP_037692246.1 or WP_037693539.1 or WP_037695037.1 or WP_037700363.1

68. Fatty-acid-CoA thioesterase (dodecanoate), EC 3.1.2.2
   Dodecanoyl-CoA (n-C12:0CoA) + H2O => CoA + Dodecanoate (n-C12:0) + H+  (cytosol)
   Genes: WP_037690249.1

69. Fatty-acid-CoA ligase (tetradecanoate transport via vectoral Co-A coupling)
   ATP [cytosol] + CoA [cytosol] + H+ [periplasm] + Tetradecanoate (n-C14:0) [periplasm] => AMP [cytosol] + H+ [cytosol] + Diphosphate [cytosol] + Tetradecanoyl-CoA (n-C14:0CoA) [cytosol]
   Genes: WP_037691990.1 or WP_037692246.1 or WP_037693539.1 or WP_037695037.1 or WP_037700363.1

70. Fatty-acid-CoA thioesterase (tetradecanoate), EC 3.1.2.2
   H2O + Tetradecanoyl-CoA (n-C14:0CoA) => CoA + H+ + Tetradecanoate (n-C14:0)  (cytosol)
   Genes: WP_037690249.1 or WP_037697786.1

71. Fatty-acid-CoA ligase (tetradecenoate transport via vectoral Co-A coupling)
   ATP [cytosol] + CoA [cytosol] + H+ [periplasm] + Tetradecenoate (n-C14:1) [periplasm] => AMP [cytosol] + H+ [cytosol] + Diphosphate [cytosol] + Tetradecenoyl-CoA (n-C14:1CoA) [cytosol]
   Genes: WP_037691990.1 or WP_037692246.1 or WP_037693539.1 or WP_037695037.1 or WP_037700363.1

72. Fatty-acid-CoA thioesterase (tetradecenoate)
   H2O + Tetradecenoyl-CoA (n-C14:1CoA) => CoA + H+ + Tetradecenoate (n-C14:1)  (cytosol)
   Genes: WP_037690249.1

73. Fatty-acid-CoA ligase (hexadecanoate transport via vectoral Co-A coupling)
   ATP [cytosol] + CoA [cytosol] + H+ [periplasm] + Hexadecanoate (n-C16:0) [periplasm] => AMP [cytosol] + H+ [cytosol] + Palmitoyl-CoA (n-C16:0CoA) [cytosol] + Diphosphate [cytosol]
   Genes: WP_037691990.1 or WP_037692246.1 or WP_037693539.1 or WP_037695037.1 or WP_037700363.1

74. Fatty-acid-CoA thioesterase (hexadecanoate), EC 3.1.2.22
   H2O + Palmitoyl-CoA (n-C16:0CoA) => CoA + H+ + Hexadecanoate (n-C16:0)  (cytosol)
   Genes: WP_037690249.1 or WP_037697786.1

75. Fatty-acid-CoA ligase (hexadecenoate transport via vectoral Co-A coupling)
   ATP [cytosol] + CoA [cytosol] + H+ [periplasm] + Hexadecenoate (n-C16:1) [periplasm] => AMP [cytosol] + H+ [cytosol] + Hexadecenoyl-CoA (n-C16:1CoA) [cytosol] + Diphosphate [cytosol]
   Genes: WP_037691990.1 or WP_037692246.1 or WP_037693539.1 or WP_037695037.1 or WP_037700363.1

76. Fatty-acid-CoA thioesterase (hexadecenoate)
   H2O + Hexadecenoyl-CoA (n-C16:1CoA) => CoA + H+ + Hexadecenoate (n-C16:1)  (cytosol)
   Genes: WP_037690249.1 or WP_037697786.1

77. Fatty-acid-CoA ligase (octadecanoate transport via vectoral Co-A coupling)
   ATP [cytosol] + CoA [cytosol] + H+ [periplasm] + Octadecanoate (n-C18:0) [periplasm] => AMP [cytosol] + H+ [cytosol] + Diphosphate [cytosol] + Stearoyl-CoA (n-C18:0CoA) [cytosol]
   Genes: WP_037691990.1 or WP_037692246.1 or WP_037693539.1 or WP_037695037.1 or WP_037700363.1

78. Fatty-acid-CoA thioesterase (octadecanoate), EC 3.1.2.2
   H2O + Stearoyl-CoA (n-C18:0CoA) => CoA + H+ + Octadecanoate (n-C18:0)  (cytosol)
   Genes: WP_037690249.1

79. Fatty-acid-CoA ligase (octadecenoate transport via vectoral Co-A coupling)
   ATP [cytosol] + CoA [cytosol] + H+ [periplasm] + Octadecenoate (n-C18:1) [periplasm] => AMP [cytosol] + H+ [cytosol] + Octadecenoyl-CoA (n-C18:1CoA) [cytosol] + Diphosphate [cytosol]
   Genes: WP_037691990.1 or WP_037692246.1 or WP_037693539.1 or WP_037695037.1 or WP_037700363.1

80. Fatty-acid-CoA thioesterase (octadecenoate)
   H2O + Octadecenoyl-CoA (n-C18:1CoA) => CoA + H+ + Octadecenoate (n-C18:1)  (cytosol)
   Genes: WP_037690249.1

81. Fatty-acid-CoA ligase (hexanoate transport via vectoral Co-A coupling)
   ATP [cytosol] + CoA [cytosol] + H+ [periplasm] + Hexanoate (n-C6:0) [periplasm] => AMP [cytosol] + H+ [cytosol] + Hexanoyl-CoA (n-C6:0CoA) [cytosol] + Diphosphate [cytosol]
   Genes: WP_037691990.1 or WP_037692246.1 or WP_037693539.1 or WP_037695037.1 or WP_037700363.1

82. Fatty-acid-CoA thioesterase (hexanoate)
   H2O + Hexanoyl-CoA (n-C6:0CoA) => CoA + H+ + Hexanoate (n-C6:0)  (cytosol)
   Genes: WP_037690249.1

83. Fatty-acid-CoA ligase (octanoate transport via vectoral Co-A coupling)
   ATP [cytosol] + CoA [cytosol] + H+ [periplasm] + Octanoate (n-C8:0) [periplasm] => AMP [cytosol] + H+ [cytosol] + Octanoyl-CoA (n-C8:0CoA) [cytosol] + Diphosphate [cytosol]
   Genes: WP_037691990.1 or WP_037692246.1 or WP_037693539.1 or WP_037695037.1 or WP_037700363.1

84. Fatty-acid-CoA thioesterase (octanoate)
   H2O + Octanoyl-CoA (n-C8:0CoA) => CoA + H+ + Octanoate (n-C8:0)  (cytosol)
   Genes: WP_037690249.1

85. Glucosamine-1-phosphate N-acetyltransferase, EC 2.3.1.157
   Acetyl-CoA + D-Glucosamine 1-phosphate => N-Acetyl-D-glucosamine 1-phosphate + CoA + H+  (cytosol)
   Genes: WP_078840142.1

86. UDP-N-acetylglucosamine diphosphorylase, EC 2.7.7.23
   N-Acetyl-D-glucosamine 1-phosphate + H+ + UTP => Diphosphate + UDP-N-acetyl-D-glucosamine  (cytosol)
   Genes: WP_078840142.1

87. UDP-N-acetylglucosamine 1-carboxyvinyltransferase, EC 2.5.1.7
   Phosphoenolpyruvate + UDP-N-acetyl-D-glucosamine => Phosphate + UDP-N-acetyl-3-O-(1-carboxyvinyl)-D-glucosamine  (cytosol)
   Genes: WP_037692423.1 or WP_037700874.1

88. UDP-N-acetylenolpyruvoylglucosamine reductase, EC 1.3.1.98
   H+ + NADPH + UDP-N-acetyl-3-O-(1-carboxyvinyl)-D-glucosamine => NADP+ + UDP-N-acetylmuramate  (cytosol)
   Genes: WP_037689421.1

89. UDP-N-acetylmuramoyl-L-alanine synthetase, EC 6.3.2.8
   L-Alanine + ATP + UDP-N-acetylmuramate => ADP + H+ + Phosphate + UDP-N-acetylmuramoyl-L-alanine  (cytosol)
   Genes: WP_037700724.1

90. UDP-N-acetylmuramoyl-L-alanyl-D-glutamate synthetase, EC 6.3.2.9
   ATP + D-Glutamate + UDP-N-acetylmuramoyl-L-alanine => ADP + H+ + Phosphate + UDP-N-acetylmuramoyl-L-alanyl-D-glutamate  (cytosol)
   Genes: WP_037697087.1

91. UDP-N-acetylmuramoyl-L-alanyl-D-glutamyl-meso-2,6-diaminopimelate synthetase, EC 6.3.2.13
   Meso-2,6-Diaminoheptanedioate + ATP + UDP-N-acetylmuramoyl-L-alanyl-D-glutamate => ADP + H+ + Phosphate + UDP-N-acetylmuramoyl-L-alanyl-D-gamma-glutamyl-meso-2,6-diaminopimelate  (cytosol)
   Genes: WP_030976487.1 or WP_078840229.1

92. Alpha-D-glucose cytidylyltransferase, EC 2.7.7.33
   CTP + D-Glucose 1-phosphate + H+ <=> Diphosphate + CDP-glucose  (cytosol)

93. CDP glucose 4 6 dehydratase, EC 4.2.1.45
   CDP-glucose => H2O + CDP-4-dehydro-6-deoxy-D-glucose  (cytosol)

94. CDP 4 dehydro 6 deoxyglucose reductase
   H+ + NADH + CDP-4-dehydro-6-deoxy-D-glucose => H2O + NAD+ + CDP-4-dehydro-3-6-dideoxy-D-glucose  (cytosol)

95. CDP abequose synthase
   H+ + NADH + CDP-4-dehydro-3-6-dideoxy-D-glucose => NAD+ + CDP-abequose  (cytosol)

96. Abequosyl transferase
   CDP-abequose + Undecaprenyl diphosphate galactose-rhamnose-mannose => CDP + H+ + Undecaprenyl diphosphate galactose-rhamnose-mannose-abequose  (cytosol)

97. O-antigen Acetyl-Transferase
   Acetyl-CoA + Undecaprenyl diphosphate galactose-rhamnose-mannose-abequose => CoA + Undecaprenyl diphosphate galactose-rhamnose-mannose-abequose-acetyl  (cytosol)

98. Glucose-1-phosphate thymidylyltransferase, EC 2.7.7.24
   DTTP + D-Glucose 1-phosphate + H+ => DTDPglucose + Diphosphate  (cytosol)

99. DTDPglucose 4,6-dehydratase, EC 4.2.1.46
   DTDPglucose => DTDP-4-dehydro-6-deoxy-D-glucose + H2O  (cytosol)
   Genes: WP_037691691.1 or WP_037693941.1 or WP_037697716.1

100. DTDP-4-dehydrorhamnose 3,5-epimerase, EC 5.1.3.13
   DTDP-4-dehydro-6-deoxy-D-glucose => DTDP-4-dehydro-6-deoxy-L-mannose  (cytosol)
   Genes: WP_037697709.1

101. DTDP-4-dehydrorhamnose reductase, EC 1.1.1.133
   DTDP-4-dehydro-6-deoxy-L-mannose + H+ + NADPH => DTDP-L-rhamnose + NADP+  (cytosol)
   Genes: WP_037697714.1

102. Rhamnosyl transferase
   DTDP-L-rhamnose + Undecaprenyl diphosphate galactose => DTDP + H+ + Undecaprenyl diphosphate galactose-rhamnose  (cytosol)

103. Mannosyl transferase
   GDP-D-mannose + Undecaprenyl diphosphate galactose-rhamnose => GDP + H+ + Undecaprenyl diphosphate galactose-rhamnose-mannose  (cytosol)

104. UTP-glucose-1-phosphate uridylyltransferase (irreversible), EC 2.7.7.9
   D-Glucose 1-phosphate + H+ + UTP => Diphosphate + UDPglucose  (cytosol)
   Genes: WP_037694693.1 or WP_037696772.1 or WP_037697720.1

105. UDPglucose 6-dehydrogenase, EC 1.1.1.22
   H2O + 2 NAD+ + UDPglucose => 3 H+ + 2 NADH + UDP-D-glucuronate  (cytosol)
   Genes: WP_037688134.1 or WP_037697797.1

106. Glutamine-fructose-6-phosphate transaminase, EC 2.6.1.16
   D-Fructose 6-phosphate + L-Glutamine => D-Glucosamine 6-phosphate + L-Glutamate  (cytosol)
   Genes: WP_037688058.1 or WP_037694261.1

107. Phosphoglucosamine mutase, EC 5.4.2.10
   D-Glucosamine 1-phosphate <=> D-Glucosamine 6-phosphate  (cytosol)
   Genes: WP_037693405.1

108. Glutamate racemase, EC 5.1.1.3
   D-Glutamate <=> L-Glutamate  (cytosol)
   Genes: WP_078840196.1

109. Murein D,D-carboxypeptidase (murein5p3p) (periplasm), EC 3.4.16.4
   H2O + Two linked disacharide pentapeptide and tripeptide murein units (uncrosslinked, middle of chain) => D-Alanine + Two linked disacharide tetrapeptide and tripeptide murein units (uncrosslinked, middle of chain)  (extracellular space)
   Genes: WP_051957002.1

110. Myo-inositol 1-phosphatase, EC 3.1.3.25
   H2O + 1D-myo-Inositol 1-phosphate => Myo-Inositol + Phosphate  (cytosol)
   Genes: WP_037689004.1 or WP_037696514.1 or WP_037701233.1

111. Undecaprenyl-diphosphatase
   H2O + Undecaprenyl diphosphate => H+ + Phosphate + Undecaprenyl phosphate  (cytosol)
   Genes: WP_037690484.1 or WP_037695777.1

112. Undecaprenol-phosphate galactosephosphotransferase
   2 H+ + Undecaprenyl phosphate + UDPgalactose => UMP + Undecaprenyl diphosphate galactose  (cytosol)

113. GDP-mannose phyrophosphatase, EC 3.6.1.21
   GDP-D-mannose + H2O => GMP + 2 H+ + D-Mannose 1-phosphate  (cytosol)
   Genes: WP_037691331.1

114. Mannose-1-phosphate guanylyltransferase (GDP), EC 2.7.7.22
   GDP + H+ + D-Mannose 1-phosphate => GDP-D-mannose + Phosphate  (cytosol)
   Genes: WP_037697767.1

Subsystem: Cell Envelope Biosynthesis